One subsystem of 2060068.4 (emmamglass/ProbioticsAndWomensHealth), a genome-scale metabolic model of Chimaeribacter coloradensis: 10 reactions and 10 genes.
The model file names no subsystems; reactions are grouped by the subsystem or pathway that their identifiers have in BiGG, VMH, KEGG or MetaCyc, so a group may be only a fragment of its pathway.
Identifiers like smaf:D781_0990 are KEGG genes, often of other species, which seem to stand in for this genome's matching genes.

- Pyruvate + H+ + Glyceraldehyde3-phosphate -> CO2 + 1-deoxy-D-xylulose5-phosphate in the cytosol. 1-Deoxy-D-Xylulose-5-Phosphate Synthase (EC 2.2.1.7), encoded by smaf:D781_0990.
- Toxopyrimidine + ATP <-> ADP + H+ + 4-Amino-5-phosphomethyl-2-methylpyrimidine in the cytosol. Hydroxymethylpyrimidine Kinase (Phosphorylating) (EC 2.7.1.49), encoded by sfo:Z042_04855.
- 4-Amino-5-phosphomethyl-2-methylpyrimidine + ATP <-> 4-Amino-2-methyl-5-diphosphomethylpyrimidine + ADP in the cytosol. Hydroxymethylpyrimidine Phosphokinase (EC 2.7.4.7), encoded by sfo:Z042_04855.
- H+ + 4-Methyl-5--2-phosphoethyl-thiazole + 4-Amino-2-methyl-5-diphosphomethylpyrimidine <-> PPi + Thiamine phosphate in the cytosol. Tmp-Ppase (EC 2.5.1.3), encoded by eame:GXP68_19755.
- Thiamine phosphate + H2O -> Thiamin + Phosphate + H+ in the cytosol. Rxnqt-4191.D (EC 3.1.3.-, 3.1.3.100, 3.1.3.2), encoded by llm:llmg_1854 or eame:GXP68_19520 or psuu:Psuf_007680.
- H2O + TPP <-> Phosphate + H+ + Thiamine phosphate in the cytosol. Thiamin Diphosphate Phosphohydrolase (EC 3.6.1.15), encoded by eame:GXP68_19520 or psuu:Psuf_007680.
- ATP + Thiamine phosphate -> ADP + TPP in the cytosol. ATP:thiamin-phosphate phosphotransferase (EC 2.7.4.16), encoded by smaf:D781_0988.
- ADP + Thiamine phosphate -> ATP + Thiamin in the cytosol. ATP:thiamine phosphotransferase (EC 2.7.1.89), encoded by yph:YPC_1714.
- 4-Methyl-5--2-hydroxyethyl-thiazole + ATP <-> 4-Methyl-5--2-phosphoethyl-thiazole + ADP + H+ in the cytosol. Hydroxyethylthiazole Kinase (EC 2.7.1.50), encoded by spe:Spro_3578.
- Glycine -> Iminoglycine + 2 H+ in the cytosol. glycine oxidase (EC 1.4.3.19), encoded by cohn:KCTCHS21_02670.

Subsystem: Thiamine metabolism